MapMan bin: RNA processing > organelle machinery > RNA modification > C-to-U RNA editing
Species: Actinidia chinensis
Database: MapMan bin assignment (PLAZA 5.0)
Identifier: 16.11.3.3
Parent bin: RNA processing > organelle machinery > RNA modification
Child terms with annotated genes: RNA processing > organelle machinery > RNA modification > C-to-U RNA editing > RNA editing factor (MORF) (12); RNA processing > organelle machinery > RNA modification > C-to-U RNA editing > RNA editing factor (ORRM) (7); RNA processing > organelle machinery > RNA modification > C-to-U RNA editing > RNA editing factor (OZ) (5); RNA processing > organelle machinery > RNA modification > C-to-U RNA editing > PPR-type RNA editing factor activities (44); RNA processing > organelle machinery > RNA modification > C-to-U RNA editing > RNA editing co-factor (WTG1) (1)

RNA processing > organelle machinery > RNA modification > C-to-U RNA editing > RNA editing factor (MORF) (12):
- Actinidia09527
- Actinidia12559
- Actinidia18632
- Actinidia18730
- Actinidia26821
- Actinidia26968
- Actinidia30139
- Actinidia35298
- Actinidia35301
- Actinidia37538
- Actinidia39020
- Actinidia40300

RNA processing > organelle machinery > RNA modification > C-to-U RNA editing > RNA editing factor (ORRM) (7):
- Actinidia10694
- Actinidia16127
- Actinidia18590
- Actinidia18989
- Actinidia28995
- Actinidia35038
- Actinidia35305

RNA processing > organelle machinery > RNA modification > C-to-U RNA editing > RNA editing factor (OZ) (5):
Actinidia06834, Actinidia23645, Actinidia28139, Actinidia37830, Actinidia38442

RNA processing > organelle machinery > RNA modification > C-to-U RNA editing > PPR-type RNA editing factor activities (44):
- Actinidia12722
- Actinidia07257
- Actinidia25143
- Actinidia08488
- Actinidia34995
- Actinidia03975
- Actinidia16879
- Actinidia33592
- Actinidia15634
- Actinidia20320
- Actinidia21765
- Actinidia08478
- Actinidia20582
- Actinidia24389
- Actinidia15720
- Actinidia33697
- Actinidia07869
- Actinidia01734
- Actinidia39728
- Actinidia36281
- Actinidia01778
- Actinidia19557
- Actinidia29998
- Actinidia18033
- Actinidia34431
- Actinidia15242
- Actinidia18032
- Actinidia36956
- Actinidia16320
- Actinidia40254
- Actinidia00086
- Actinidia15390
- Actinidia35478
- Actinidia01180
- Actinidia20373
- Actinidia01524
- Actinidia00245
- Actinidia17956
- Actinidia30061
- Actinidia37728
- Actinidia03867
- Actinidia27553
- Actinidia19963
- Actinidia39302

RNA processing > organelle machinery > RNA modification > C-to-U RNA editing > RNA editing co-factor (WTG1) (1):
- Actinidia18659
